Organism: Panagrellus redivivus. Proteins placed by automatic annotation (unreviewed entries).

Other members. Genes: A0A7E4VKB6, A0A7E4ZZH6

Pathway: heparin biosynthesis (glycan metabolism) in Panagrellus redivivus.
